Cytoskeleton organisation > microfilament network > actin polymerisation > SCAR/WAVE ARP2/3-activating complex > component NAP1
Davidia involucrata, MapMan bin assignment (PLAZA 5.0)

Identifier: 20.2.2.2.2
Parent bin: Cytoskeleton organisation > microfilament network > actin polymerisation > SCAR/WAVE ARP2/3-activating complex

Genes assigned to this bin (1):
- Dinv25918
